AMP biosynthesis via salvage pathway in Darwinula stevensoni

Class: Purine metabolism. Proteins placed by automatic annotation (unreviewed entries).

Sub-pathway: AMP from adenosine
Step 1 of 1: adenosine kinase (EC 2.7.1.20). Genes: DSTB1V02_LOCUS4081 (A0A7R8X508)
  adenosine + ATP = AMP + ADP + H(+) [RHEA:20824]

Not placed at a step:
Other members. Genes: DSTB1V02_LOCUS10293 (A0A7R9AAF6)
